FCERI mediated MAPK activation

Organism: Bos taurus
Source: Reactome R-BTA-2871796

Inferred computationally, by protein orthology, from the curated human pathway; names of forms and residue numbers follow that pathway's proteins.

PMID: 17122878, 19909365, 19290926, 17420272, 16470226

Parent pathway: Fc epsilon receptor (FCERI) signaling

Steps, following the curated links (steps without a link are placed after those that make their inputs):

(1) Phosphorylation of SHC by SYK kinase
Reaction: SHC1-2 + 3 ATP => phospho-SHC1(111-583) {O4'-phospho-L-tyrosine at 239, O4'-phospho-L-tyrosine at 240, O4'-phospho-L-tyrosine at 317} + 3 ADP
Location: cytosol
Catalysed by: Clustered p:LYN:p-FCERI:IgE:allergen:p-6Y-SYK [plasma membrane], protein tyrosine kinase activity (active unit: p-6Y-SYK) (EC 2.7.10.2)
Where:
  Clustered p:LYN:p-FCERI:IgE:allergen:p-6Y-SYK = complex of p-6Y-SYK, Allergen:p-LYN:p-FCERI:IgE aggregate
  p-6Y-SYK: with O4'-phospho-L-tyrosine at 348, O4'-phospho-L-tyrosine at 352, O4'-phospho-L-tyrosine at 525, O4'-phospho-L-tyrosine at 526, O4'-phospho-L-tyrosine at 131, O4'-phospho-L-tyrosine at 323
  Allergen:p-LYN:p-FCERI:IgE aggregate = complex of p-LYN:p-FCERI:IgE aggregate, Allergen
  p-LYN:p-FCERI:IgE aggregate = complex of phospho-LYN, IgE, p-FCERI aggregate
  phospho-LYN: with O4'-phospho-L-tyrosine at 397
  IgE = complex of IgE Heavy Chain, Ghost homologue of Ig Antibody Light Chain
  IgE Heavy Chain = complex of Ig Heavy Chain V Region, G3N342
  Ig Heavy Chain V Region = any of A0A3Q1LKV0, Ig heavy chain V-II region ARH-77 homologue A0A3Q1LKV0
PMID: 10523831, 8663278, 9199344
Next: step 2

(2) Interaction of GRB2:SOS complex with p-SHC1
Reaction: phospho-SHC1(111-583) {O4'-phospho-L-tyrosine at 239, O4'-phospho-L-tyrosine at 240, O4'-phospho-L-tyrosine at 317} + GRB2-1:SOS1 => p-SHC1:GRB2:SOS
Location: cytosol
Where:
  GRB2-1:SOS1 = complex of SOS1, GRB2-1
  p-SHC1:GRB2:SOS = complex of phospho-SHC1(111-583) {O4'-phospho-L-tyrosine at 239, O4'-phospho-L-tyrosine at 240, O4'-phospho-L-tyrosine at 317}, GRB2-1:SOS1
PMID: 19909365, 9199344, 17365510, 8493579
Next: step 3
Leads on, in another pathway, to: Recruitment of GRB2:SOS to p-10Y-NTAL (in Role of LAT2/NTAL/LAB on calcium mobilization)

(3) Recruitment of GRB2:SOS to p-5Y-LAT
Reaction: phospho-LAT {O4'-phospho-L-tyrosine at 127, O4'-phospho-L-tyrosine at 132, O4'-phospho-L-tyrosine at 171, O4'-phospho-L-tyrosine at 191, O4'-phospho-L-tyrosine at 226} [plasma membrane] + p-SHC1:GRB2:SOS [cytosol] => p-5Y-LAT:p-SHC1:GRB2:SOS1 [plasma membrane]
Where:
  p-5Y-LAT:p-SHC1:GRB2:SOS1 = complex of phospho-LAT {O4'-phospho-L-tyrosine at 127, O4'-phospho-L-tyrosine at 132, O4'-phospho-L-tyrosine at 171, O4'-phospho-L-tyrosine at 191, O4'-phospho-L-tyrosine at 226}, p-SHC1:GRB2:SOS
PMID: 20610546, 10811803, 8663278, 8493579
Next: step 4, step 9
Leads on, in another pathway, to: RAS GEFs promote RAS nucleotide exchange (in RAF/MAP kinase cascade)

(4) Recruitment of GADS:SLP-76 to p-5Y-LAT
Reaction: GADS:SLP76 [cytosol] + p-5Y-LAT:p-SHC1:GRB2:SOS1 [plasma membrane] => p-5Y-LAT:p-SHC1:GRB2:SOS1:GADS:SLP76 [plasma membrane]
Where:
  GADS:SLP76 = complex of LCP2, GRAP2
  p-5Y-LAT:p-SHC1:GRB2:SOS1:GADS:SLP76 = complex of GADS:SLP76, p-5Y-LAT:p-SHC1:GRB2:SOS1
PMID: 10021361, 10224278, 11390650, 16467851, 11607830, 15065860, 12496416
Next: step 8, step 5

(5) Phosphorylation of SLP-76 by p-SYK
Reaction: 3 ATP [cytosol] + p-5Y-LAT:p-SHC1:GRB2:SOS1:GADS:SLP76:PLCG [plasma membrane] => 3 ADP [cytosol] + p-5Y-LAT:p-SHC1:GRB2:SOS1:GADS:p-Y113,Y128,Y145-SLP-76:PLCG [plasma membrane]
Catalysed by: Clustered p:LYN:p-FCERI:IgE:allergen:p-6Y-SYK [plasma membrane], protein tyrosine kinase activity (active unit: p-6Y-SYK) (EC 2.7.10.2)
Where:
  p-5Y-LAT:p-SHC1:GRB2:SOS1:GADS:SLP76:PLCG = complex of PLC gamma1,2, p-5Y-LAT:p-SHC1:GRB2:SOS1:GADS:SLP76
  PLC gamma1,2 = any of F1MYF9, PLCG2
  p-5Y-LAT:p-SHC1:GRB2:SOS1:GADS:p-Y113,Y128,Y145-SLP-76:PLCG = complex of GADS:p-Y113,Y128,Y145-SLP-76, PLC gamma1,2, p-5Y-LAT:p-SHC1:GRB2:SOS1
  GADS:p-Y113,Y128,Y145-SLP-76 = complex of phospho-LCP2, GRAP2
  phospho-LCP2: with O4'-phospho-L-tyrosine at 113, O4'-phospho-L-tyrosine at 128, O4'-phospho-L-tyrosine at 145
PMID: 19592646, 10026222, 8995445, 17420479, 8702662
Next: step 6

(6) Recruitment of VAV to p-SLP-76
Reaction: p-5Y-LAT:p-SHC1:GRB2:SOS1:GADS:p-Y113,Y128,Y145-SLP-76:PLCG [plasma membrane] + VAV1,2,3 [cytosol] => p-5Y-LAT:p-SHC1:GRB2:SOS1:GADS:p-Y113,Y128,Y145-SLP-76:PLCG1:VAV [plasma membrane]
Where:
  VAV1,2,3 = any of VAV1, VAV2, VAV3
  p-5Y-LAT:p-SHC1:GRB2:SOS1:GADS:p-Y113,Y128,Y145-SLP-76:PLCG1:VAV = complex of p-5Y-LAT:p-SHC1:GRB2:SOS1:GADS:p-Y113,Y128,Y145-SLP-76:PLCG, VAV1,2,3
PMID: 10620604, 8673706, 12640123, 21659545, 10934226, 10395673, 11340169
Next: step 7

(7) Phosphorylation and activation of VAV
Reaction: ATP [cytosol] + p-5Y-LAT:p-SHC1:GRB2:SOS1:GADS:p-Y113,Y128,Y145-SLP-76:PLCG1:VAV [plasma membrane] => ADP [cytosol] + p-5Y-LAT:GRB2:SOS1:GADS:p-Y113,Y128,Y145-SLP-76:PLCG1:PIP3:p-VAV [plasma membrane]
Positive regulators: PIP3 [plasma membrane]
Where:
  p-5Y-LAT:GRB2:SOS1:GADS:p-Y113,Y128,Y145-SLP-76:PLCG1:PIP3:p-VAV = complex of p-5Y-LAT:p-SHC1:GRB2:SOS1:GADS:p-Y113,Y128,Y145-SLP-76:PLCG, p-VAV family
  p-VAV family = any of phospho-VAV1 {O4'-phospho-L-tyrosine at 174}, phospho-VAV2, phospho-VAV3
  phospho-VAV2: with O4'-phospho-L-tyrosine at 172
  phospho-VAV3: with O4'-phospho-L-tyrosine at 173
  PIP3 = 1-phosphatidyl-1D-myo-inositol 3,4,5-trisphosphate(7-)
PMID: 8986718, 11007481, 10395673, 9099726

(8) Recruitment of PLC-gamma to SLP-76 and p-5Y-LAT
Reaction: PLC gamma1,2 [cytosol] + p-5Y-LAT:p-SHC1:GRB2:SOS1:GADS:SLP76 [plasma membrane] => p-5Y-LAT:p-SHC1:GRB2:SOS1:GADS:SLP76:PLCG [plasma membrane]
PMID: 20484116, 10811803, 11390650, 12640123, 12471105, 16081816, 9830044, 15065860, 12496416

(9) SOS mediated nucleotide exchange of RAS (SHC)
Reaction: GTP [cytosol] + p21 RAS:GDP [plasma membrane] => p21 RAS:GTP [plasma membrane] + GDP [cytosol]
Catalysed by: p-5Y-LAT:p-SHC1:GRB2:SOS1 [plasma membrane], guanyl-nucleotide exchange factor activity (active unit: SOS1)
Where:
  p21 RAS:GDP = complex of GDP, mature p21 RAS
  mature p21 RAS = any of S-Farn-Me-PalmS KRAS4A, S-Farn-Me PalmS NRAS, S-Farn-Me-2xPalmS HRAS homologue G3MXH2
  S-Farn-Me-PalmS KRAS4A: with S-farnesyl-L-cysteine methyl ester at 186, S-palmitoyl-L-cysteine at 180
  S-Farn-Me PalmS NRAS: with S-farnesyl-L-cysteine methyl ester at 186, S-palmitoyl-L-cysteine at 181
  S-Farn-Me-2xPalmS HRAS homologue G3MXH2: with S-farnesyl-L-cysteine methyl ester at 186, S-palmitoyl-L-cysteine at 181, S-palmitoyl-L-cysteine at 184
  p21 RAS:GTP = complex of GTP, mature p21 RAS
PMID: 9690470

(10) Phosphorylation of MEK4 by MEKK1
Reaction: MAP2K4 + 2 ATP => 2 ADP + p-S257,T261-MAP2K4
Location: cytosol
Catalysed by: p-T1400,T1412-MAP3K1, protein serine/threonine kinase activity (EC 2.7.11.-)
Where:
  p-S257,T261-MAP2K4: with O-phospho-L-serine at 257, O-phospho-L-threonine at 261
  p-T1400,T1412-MAP3K1: with O-phospho-L-threonine at 1400, O-phospho-L-threonine at 1412
PMID: 7855889, 7997270

(11) Phosphorylation of human JNKs by activated MKK4/MKK7
Reaction: 2 ATP + MAPK8,9,10 => 2 ADP + phosphorylated JNKs: MAPK8_MAPK9_MAPK10
Location: cytosol
Catalysed by: p-S257,T261-MAP2K4, JUN kinase kinase activity (EC 2.7.12.2)
Where:
  MAPK8,9,10 = any of MAPK8, MAPK9
  phosphorylated JNKs: MAPK8_MAPK9_MAPK10 = any of phospho-MAPK8, phospho-MAPK9
  phospho-MAPK8: with O-phospho-L-threonine, O4'-phospho-L-tyrosine
  phospho-MAPK9: with O-phospho-L-threonine at 183, O4'-phospho-L-tyrosine at 185
PMID: 16186825, 9162092, 11062067, 17875933, 13130464, 18713996
Follows, from another pathway: Activated TAK1 phosphorylates MKK4/MKK7 (in JNK (c-Jun kinases) phosphorylation and activation mediated by activated human TAK1)
Next: step 12

(12) Activated human JNKs migrate to nucleoplasm
Reaction: phosphorylated JNKs: MAPK8_MAPK9_MAPK10 [cytosol] => Phosphorylated JNKs: MAPK8, MAPK9, MAPK10 [nucleoplasm]
Where:
  Phosphorylated JNKs: MAPK8, MAPK9, MAPK10 = any of phospho-MAPK8, phospho-MAPK9
PMID: 9195981, 12193592, 13130464
Next: step 13
Leads on, in another pathway, to: Phosphorylated MAPKs phosphorylate ATF-2 (in Activation of the AP-1 family of transcription factors)

(13) Activated JNKs phosphorylate c-JUN
Reaction: 2 ATP + JUN => phospho-JUN + 2 ADP
Location: nucleoplasm
Catalysed by: Phosphorylated JNKs: MAPK8, MAPK9, MAPK10, JUN kinase activity (EC 2.7.11.24)
Where:
  phospho-JUN: with O-phospho-L-serine at 63, O-phospho-L-serine at 73
PMID: 18793328, 10871633, 9561845
Next: step 17
Leads on, in another pathway, to: Formation of Activated Protein 1 (AP-1) complex. ATF2/c-JUN heterodimer. (in Activation of the AP-1 family of transcription factors)

(14) Recruitment of PAK to the membrane by binding active RAC1
Reaction: p-5Y-LAT:GRB2:SOS1:GADS:p-Y113,Y128,Y145-SLP-76:PLCG1:PIP3:p-VAV:RAC1-GTP [plasma membrane] + PAK dimer [cytosol] => p-5Y-LAT:GRB2:SOS1:GADS:p-Y113,Y128,Y145-SLP-76:PLCG1:PIP3:p-VAV:RAC1-GTP:PAK dimer [plasma membrane]
Where:
  p-5Y-LAT:GRB2:SOS1:GADS:p-Y113,Y128,Y145-SLP-76:PLCG1:PIP3:p-VAV:RAC1-GTP = complex of p-5Y-LAT:p-SHC1:GRB2:SOS1:GADS:p-Y113,Y128,Y145-SLP-76:PLCG, p-VAV family, PIP3, RAC1:GTP
  RAC1:GTP = complex of GTP, Ghost homologue of RAC1
  PAK dimer = any of PAK1 dimer, PAK2 dimer
  PAK1 dimer = complex of 2 PAK1
  PAK2 dimer = complex of 2 PAK2
  p-5Y-LAT:GRB2:SOS1:GADS:p-Y113,Y128,Y145-SLP-76:PLCG1:PIP3:p-VAV:RAC1-GTP:PAK dimer = complex of p-5Y-LAT:GRB2:SOS1:GADS:p-Y113,Y128,Y145-SLP-76:PLCG1:PIP3:p-VAV:RAC1-GTP, PAK dimer
PMID: 19574218, 9989831, 15548136, 19124833
Next: step 15

(15) Autophosphorylation of PAK
Reaction: p-5Y-LAT:GRB2:SOS1:GADS:p-Y113,Y128,Y145-SLP-76:PLCG1:PIP3:p-VAV:RAC1-GTP:PAK dimer [plasma membrane] + 4 ATP [cytosol] => 4 ADP [cytosol] + p-5Y-LAT:GRB2:SOS1:GADS:p-Y113,Y128,Y145-SLP-76:PLCG1:PIP3:p-VAV:RAC1-GTP [plasma membrane] + 2 p-2Y-PAK [cytosol]
Catalysed by: p-5Y-LAT:GRB2:SOS1:GADS:p-Y113,Y128,Y145-SLP-76:PLCG1:PIP3:p-VAV:RAC1-GTP:PAK dimer [plasma membrane], protein serine/threonine kinase activity (active unit: PAK dimer) (EC 2.7.11.-)
Where:
  p-2Y-PAK = any of p-S144,T423-PAK1, p-S141,T402-PAK2
  p-S144,T423-PAK1: with O-phospho-L-serine at 144, O-phospho-L-threonine at 423
  p-S141,T402-PAK2: with O-phospho-L-serine at 141, O-phospho-L-threonine at 402
PMID: 11278486, 11804587

(16) c-FOS activation by phospho ERK1/2
Reaction: 4 ATP + FOS => phospho-FOS + 4 ADP
Location: nucleoplasm
Catalysed by: p-T,Y MAPK dimers, protein serine/threonine kinase activity (EC 2.7.11.-)
Where:
  phospho-FOS: with O-phospho-L-serine at 362, O-phospho-L-serine at 374, O-phospho-L-threonine at 325, O-phospho-L-threonine at 331
  p-T,Y MAPK dimers = any of p-T202, Y204 MAPK3 dimer, p-Y185,Y187 MAPK1 dimer
  p-T202, Y204 MAPK3 dimer = complex of 2 p-T202,Y204-MAPK3
  p-T202,Y204-MAPK3: with O-phospho-L-threonine at 202, O4'-phospho-L-tyrosine at 204
  p-Y185,Y187 MAPK1 dimer = complex of 2 p-T185,Y187-MAPK1
  p-T185,Y187-MAPK1: with O-phospho-L-threonine at 185, O4'-phospho-L-tyrosine at 187
PMID: 12134156, 7588633
Follows, from another pathway: Phosphorylated MAPKs translocate into the nucleus (in RAF/MAP kinase cascade)
Next: step 17

(17) Formation of Activated Protein 1 (AP-1) complex. cFOS/c-JUN heterodimer.
Reaction: phospho-JUN + phospho-FOS => p-2S-cJUN:p-2S,2T-cFOS
Location: nucleoplasm
Where:
  p-2S-cJUN:p-2S,2T-cFOS = complex of phospho-JUN, phospho-FOS
PMID: 9030721, 7816143

Members (28): A0A3Q1LKV0, F1MYF9, FOS, G3MXH2, G3N342, GRAP2, GRB2, JUN, KRAS, LAT, LCP2, LYN, MAP2K4, MAP3K1, MAPK1, MAPK3, MAPK8, MAPK9, NRAS, PAK1, PAK2, PLCG2, SHC1, SOS1, SYK, VAV1, VAV2, VAV3